Thiamine diphosphate biosynthesis in Novosphingobium hassiacum

Class: Cofactor biosynthesis. Proteins placed by automatic annotation (unreviewed entries).

Sub-pathway: thiamine phosphate from 4-amino-2-methyl-5-diphosphomethylpyrimidine and 4-methyl-5-(2-phosphoethyl)-thiazole
Step 1 of 1: thiamine phosphate synthase (EC 2.5.1.3). Genes: thiE (GGQ88_002434, A0A7W5ZXL9)
  2-[(2R,5Z)-2-carboxy-4-methylthiazol-5(2H)-ylidene]ethyl phosphate + 4-amino-2-methyl-5-(diphosphooxymethyl)pyrimidine + 2 H(+) = thiamine phosphate + CO2 + diphosphate [RHEA:47844]
  4-methyl-5-(2-phosphooxyethyl)-thiazole + 4-amino-2-methyl-5-(diphosphooxymethyl)pyrimidine + H(+) = thiamine phosphate + diphosphate [RHEA:22328]
  2-(2-carboxy-4-methylthiazol-5-yl)ethyl phosphate + 4-amino-2-methyl-5-(diphosphooxymethyl)pyrimidine + 2 H(+) = thiamine phosphate + CO2 + diphosphate [RHEA:47848]

Sub-pathway: thiamine diphosphate from thiamine phosphate
Step 1 of 1: thiamine-phosphate kinase (EC 2.7.4.16). Genes: thiL (GGQ88_002704, A0A7W6A199)
  thiamine phosphate + ATP = thiamine diphosphate + ADP [RHEA:15913]

Not placed at a step:
Member: phosphomethylpyrimidine synthase (EC 4.1.99.17). Genes: thiC (GGQ88_001493, A0A7W5ZXY0)
  5-amino-1-(5-phospho-beta-D-ribosyl)imidazole + S-adenosyl-L-methionine = 4-amino-2-methyl-5-(phosphooxymethyl)pyrimidine + CO + 5'-deoxyadenosine + formate + L-methionine + 3 H(+) [RHEA:24840]
Member: thiazole synthase (EC 2.8.1.10). Genes: thiG (GGQ88_001296, A0A7W5ZU75)
  [ThiS sulfur-carrier protein]-C-terminal-Gly-aminoethanethioate + 2-iminoacetate + 1-deoxy-D-xylulose 5-phosphate = [ThiS sulfur-carrier protein]-C-terminal Gly-Gly + 2-[(2R,5Z)-2-carboxy-4-methylthiazol-5(2H)-ylidene]ethyl phosphate + 2 H2O + H(+) [RHEA:26297]
Other members. Genes: GGQ88_003535 (A0A7W6A1C2)
